# Quorum sensing - Alloalcanivorax venustensis
KEGG pathway avj02024
Organism: Alloalcanivorax venustensis (Prokaryotes > Bacteria > other Gammaproteobacteria > Alloalcanivorax)
Derived from the reference map by orthology, which does not show that the pathway is active here.
Only part of this genome's gene assignments is listed here.
Class: Cellular Processes > Cellular community - prokaryotes

Genes
- secY (ACMG4O_15950): preprotein translocase subunit SecY [K03076]
- crp (ACMG4O_06085): CRP/FNR family transcriptional regulator, cyclic AMP receptor protein [K10914]
